Creatine biosynthesis in Cottoperca gobio

Class: Amine and polyamine biosynthesis. Proteins placed by automatic annotation (unreviewed entries).

Sub-pathway: creatine from L-arginine and glycine
Step 1 of 2: glycine amidinotransferase (EC 2.1.4.1). Genes: gatm (A0A6J2RM05)
  L-arginine + glycine = guanidinoacetate + L-ornithine [RHEA:13201]
Step 2 of 2: guanidinoacetate N-methyltransferase (EC 2.1.1.2). Genes: gamt (A0A6J2PI31)
  guanidinoacetate + S-adenosyl-L-methionine = creatine + S-adenosyl-L-homocysteine + H(+) [RHEA:10656]
